Organism: Capsicum annuum
Source: MapMan bin assignment (PLAZA 5.0)

Genes assigned to this bin (46):
CAN.G1041.24, CAN.G1181.11, CAN.G1226.38, CAN.G1226.39, CAN.G1230.15, CAN.G1230.16, CAN.G129.44, CAN.G1366.16, CAN.G1373.4, CAN.G1498.2, CAN.G1498.3, CAN.G153.20, CAN.G1563.15, CAN.G164.29, CAN.G1649.4, CAN.G1743.5, CAN.G1965.14, CAN.G199.19, CAN.G330.2, CAN.G3369.1, CAN.G3369.2, CAN.G416.55, CAN.G46.14, CAN.G500.33, CAN.G500.34,
CAN.G500.35, CAN.G500.36, CAN.G500.37, CAN.G500.38, CAN.G500.40, CAN.G500.42, CAN.G500.43, CAN.G504.3, CAN.G507.5, CAN.G509.19, CAN.G509.20, CAN.G561.18, CAN.G566.27, CAN.G619.18, CAN.G698.10, CAN.G77.10, CAN.G773.4, CAN.G824.25, CAN.G855.17, CAN.G855.18, CAN.G855.19

MapMan bin: Enzyme classification > EC_1 oxidoreductases > EC_1.3 oxidoreductase acting on CH-CH group of donor
Identifier: 50.1.3
Parent bin: Enzyme classification > EC_1 oxidoreductases
